Pathway: Glycosphingolipid biosynthesis - globo and isoglobo series - Petaurus breviceps papuanus (sugar glider)
KEGG pathway pbrv00603
Organism: Petaurus breviceps papuanus (sugar glider) (Eukaryotes > Animals > Mammals > other Metatheria)
The steps and any description are KEGG's general ones. This genome's genes are matched to them by orthology.
Class: Metabolism > Glycan biosynthesis and metabolism

Glycosphingolipid biosynthesis, globo-series, LacCer => Gb4Cer (module M00068, complete in this genome):
1) Lactosylceramide => Globotriaosylceramide. UDP-D-galactose + Lactosylceramide <=> UDP + Globotriaosylceramide (R05960, EC 2.4.1.228). Catalysed by lactosylceramide 4-alpha-galactosyltransferase: A4GALT (138156579).
2) Globotriaosylceramide => Globoside. UDP-N-acetyl-D-galactosamine + Globotriaosylceramide <=> UDP + Globoside (R05962, EC 2.4.1.79). Catalysed by galactosylgalactosylglucosylceramide beta-D-acetylgalactosaminyltransferase: B3GALNT1 (138157744).

Further reactions:
iGb3-Cer => iGb4-Cer. UDP-N-acetyl-D-galactosamine + iGb3-Cer <=> UDP + iGb4-Cer (R11321, EC 2.4.1.79). Catalysed by galactosylgalactosylglucosylceramide beta-D-acetylgalactosaminyltransferase: B3GALNT1.
iGb4-Cer => (Gal)2 (GalNAc)2 (Glc)1 (Cer)1. UDP-N-acetyl-D-galactosamine + iGb4-Cer <=> UDP + G02977 (R11322, EC 2.4.1.88). Catalysed by globoside alpha-N-acetylgalactosaminyltransferase: GBGT1 (138147083).
Globotriaosylceramide => Lactosylceramide. H2O + Globotriaosylceramide <=> D-Galactose + Lactosylceramide (R05961, EC 3.2.1.22). Catalysed by alpha-galactosidase: GLA (138143939), 138151387.
Globoside => Globotriaosylceramide. H2O + Globoside <=> N-Acetyl-D-galactosamine + Globotriaosylceramide (R05963, EC 3.2.1.52). Catalysed by hexosaminidase: HEXA (138145607), HEXB (138158758).
Globoside => Galactosylgloboside. UDP-D-galactose + Globoside <=> UDP + Galactosylgloboside (R05964, EC 2.4.1.-). Catalysed by beta-1,3-galactosyltransferase 5: 138149693, B3GALT5 (138151317).
(Gal)4 (GalNAc)1 (Glc)1 (GlcNAc)1 (Cer)1 => (Gal)4 (GalNAc)1 (Glc)1 (GlcNAc)1 (LFuc)1 (Cer)1. GDP-L-fucose + G00103 <=> GDP + G00104 (R05904, EC 2.4.1.152). Catalysed by 4-galactosyl-N-acetylglucosaminide 3-alpha-L-fucosyltransferase: FUT9 (138153058).
Galactosylgloboside => Monosialylgalactosylgloboside. CMP-N-acetylneuraminate + Galactosylgloboside <=> CMP + Monosialylgalactosylgloboside (R05967, EC 2.4.3.2). Catalysed by beta-galactoside alpha-2,3-sialyltransferase (sialyltransferase 4A): ST3GAL1 (138155918); beta-galactoside alpha-2,3-sialyltransferase (sialyltransferase 4B): ST3GAL2 (138160844).
Globo-H => Globo-A. Globo-H + UDP-N-acetyl-D-galactosamine <=> Globo-A + UDP (R13171, EC 2.4.1.40). Catalysed by histo-blood group ABO system transferase: ABO (138147076).
Globo-H => Globo-B. Globo-H + UDP-D-galactose <=> Globo-B + UDP (R13172, EC 2.4.1.37). Catalysed by histo-blood group ABO system transferase: ABO.
Globoside => Forssman antigen. UDP-N-acetyl-D-galactosamine + Globoside <=> UDP + Forssman antigen (R05965, EC 2.4.1.88). Catalysed by globoside alpha-N-acetylgalactosaminyltransferase: GBGT1.
Forssman antigen => Globoside. H2O + Forssman antigen <=> N-Acetyl-D-galactosamine + Globoside (R05966, EC 3.2.1.49). Catalysed by alpha-N-acetylgalactosaminidase: NAGA (138156593).
Globoside => IV4-alpha-Gal-Gb4Cer. UDP-D-galactose + Globoside <=> UDP + IV4-alpha-Gal-Gb4Cer (R11376, EC 2.4.1.228). Catalysed by lactosylceramide 4-alpha-galactosyltransferase: A4GALT.
IV4-alpha-Gal-Gb4Cer => NORint. UDP-N-acetyl-D-galactosamine + IV4-alpha-Gal-Gb4Cer <=> UDP + NORint (R11379, EC 2.4.1.79). Catalysed by galactosylgalactosylglucosylceramide beta-D-acetylgalactosaminyltransferase: B3GALNT1.
NORint => NOR2 antigen. UDP-D-galactose + NORint <=> UDP + NOR2 antigen (R11377, EC 2.4.1.228). Catalysed by lactosylceramide 4-alpha-galactosyltransferase: A4GALT.

Modules complete in this genome:
Glycosphingolipid biosynthesis, globo-series, LacCer => Gb4Cer (M00068)
